2-oxoglutarate decarboxylation to succinyl-CoA in Desmarestia herbacea
Subsystem of 16bestgem Desmarestia herbacea MALE, a genome-scale metabolic model of Desmarestia herbacea. It holds 3 reactions and 9 genes.

- 2-oxoglutarate + a [2-oxoglutarate dehydrogenase E2 protein] N6-lipoyl-L-lysine + H+ -> a [2-oxoglutarate dehydrogenase E2 protein] N6-S-succinyldihydrolipoyl-L-lysine + CO2 in the cytosol. oxoglutarate dehydrogenase (succinyl-transferring), encoded by (D_herbacea_M_contig129_1872_1) or (D_herbacea_M_contig40_10257_1) or (D_herbacea_M_contig2_4932_1) or (D_herbacea_M_contig117_1346_1 and D_herbacea_M_contig117_1345_1).
- CoA + a [2-oxoglutarate dehydrogenase E2 protein] N6-S-succinyldihydrolipoyl-L-lysine -> succinyl-CoA + a [2-oxoglutarate dehydrogenase E2 protein] N6-dihydrolipoyl-L-lysine in the cytosol. dihydrolipoamide S-succinyltransferase, encoded by (D_herbacea_M_contig33_8842_1) or (D_herbacea_M_contig117_1346_1 and D_herbacea_M_contig117_1345_1) or (D_herbacea_M_contig117_1346_1) or (D_herbacea_M_contig117_1345_1).
- a [2-oxoglutarate dehydrogenase E2 protein] N6-dihydrolipoyl-L-lysine + NAD+ -> a [2-oxoglutarate dehydrogenase E2 protein] N6-lipoyl-L-lysine + NADH + H+ in the cytosol. RXN-7716, encoded by (D_herbacea_M_contig129_1872_1) or (D_herbacea_M_contig374_9602_1) or (D_herbacea_M_contig52_12197_1) or (D_herbacea_M_contig25_6687_1).